Pentose phosphate pathway in Anaerotalea alkaliphila

Class: Carbohydrate degradation. Proteins placed by automatic annotation (unreviewed entries).

Sub-pathway: D-ribulose 5-phosphate from D-glucose 6-phosphate (oxidative stage)
Step 1 of 3: glucose-6-phosphate dehydrogenase (NADP(+)) (EC 1.1.1.49); glucose-6-phosphate dehydrogenase [NAD(P)(+)] (EC 1.1.1.363). Genes: zwf (GXN74_07580, A0A7X5HVV7)
  D-glucose 6-phosphate + NADP(+) = 6-phospho-D-glucono-1,5-lactone + NADPH + H(+) [RHEA:15841]
Step 3 of 3: phosphogluconate dehydrogenase (NADP(+)-dependent, decarboxylating) (EC 1.1.1.44). Genes: gndA (GXN74_01130, A0A7X5HTF4)
  6-phospho-D-gluconate + NADP(+) = D-ribulose 5-phosphate + CO2 + NADPH [RHEA:10116]
